Nitrotoluene degradation - Thioalkalivibrio sulfidiphilus
KEGG pathway tgr00633
Organism: Thioalkalivibrio sulfidiphilus (Prokaryotes > Bacteria > other Gammaproteobacteria > Thioalkalivibrio)
Derived from the reference map by orthology, which does not show that the pathway is active here.
Class: Metabolism > Xenobiotics biodegradation and metabolism

Reactions:
* 2,4-Diamino-6-nitrotoluene <=> 2,4-Diamino-6-hydroxylaminotoluene (R08034, EC 1.12.99.6). Catalysed by hydrogenase large subunit: Tgr7_1266; hydrogenase small subunit: Tgr7_1269.
* 2,4-Diamino-6-hydroxylaminotoluene <=> 2,4,6-Triaminotoluene (R08035, EC 1.8.1.22). Catalysed by dissimilatory sulfite reductase alpha subunit: Tgr7_2185; dissimilatory sulfite reductase beta subunit: Tgr7_2186; dissimilatory sulfite reductase flavoprotein subunit: Tgr7_2193.
